Pentose and glucuronate interconversion in Catellatospora citrea

Class: Carbohydrate metabolism. Proteins placed by automatic annotation (unreviewed entries).

Member: glucuronate isomerase (EC 5.3.1.12). Genes: uxaC (Cci01nite_25970, A0A8J3KIB6)
  D-glucuronate = D-fructuronate [RHEA:13049]
